Pathway: Vitamin digestion and absorption - Serinus canaria (common canary)
KEGG pathway scan04977
Organism: Serinus canaria (common canary) (Eukaryotes > Animals > Birds > Passeriformes)
Genes are placed on KEGG's reference pathway by orthology. The organism may not use every step.
Class: Organismal Systems > Digestive system

Vitamins are a diverse and chemically unrelated group of organic substances that share a common feature of being essential for normal health and well-being. They catalyze numerous biochemical reactions. Because humans and other mammals cannot synthesize these compounds (except for some synthesis of niacin), they must obtain them from exogenous sources via intestinal absorption. Vitamins are classified based on their solubility in water or fat. Most of the water-soluble vitamins are transported across the small intestinal membrane by carrier-mediated mechanisms, but vitamin B12, cobalamin, is transported by a receptor-mediated mechanism. Intestinal absorption of fat-soluble vitamins requires all of the processes needed for fat absorption. After digestion, these vitamins and the products of pancreatic hydrolysis of triglycerides (TG) are emulsified by bile salts to form mixed micelles which are taken up by intestinal enterocytes and incorporated into chylomicrons (CM). CM are then secreted into the lymphatic system, and finally moves into the plasma.

## Interactions and regulation (reference wiring, genes placed by orthology)
  CUBN binds AMN.
  Cyanocobalamin/Methylcobalamin/Cobamide coenzyme binds CUBN.
  Cyanocobalamin/Methylcobalamin/Cobamide coenzyme binds MMACHC.
  TCN2 binds Cyanocobalamin/Methylcobalamin/Cobamide coenzyme.
  Retinol binds RBP2.

## Genes
  LRAT (103825960): phosphatidylcholine-retinol O-acyltransferase [K00678; EC 2.3.1.135]
  BTD (103812912): biotinidase isoform X1 [K01435; EC 3.5.1.12]
  ABCC1 (103817702): multidrug resistance-associated protein 1 [K05665; EC 7.6.2.3]
  ABCD4 (103826922): ATP-binding cassette sub-family D member 4 isoform X1 [K05678; EC 7.6.2.8]
  APOA1 (103822973): apolipoprotein A-I [K08757]
  SCARB1 (103818193): scavenger receptor class B member 1 isoform X3 [K13885]
  103813806: pancreatic triacylglycerol lipase [K14073; EC 3.1.1.3]
  103825230: pancreatic triacylglycerol lipase [K14073; EC 3.1.1.3]
  APOB (103820881): apolipoprotein B-100 [K14462]
  103827252: putative N-acetylated-alpha-linked acidic dipeptidase isoform X1 [K14592; EC 3.4.17.21]
  SLC19A1 (103814593): folate transporter 1 [K14609]
  SLC19A2 (103812426): thiamine transporter 1 [K14610]
  103815653: thiamine transporter 2-like [K14610]
  SLC19A3 (108964741): LOW QUALITY PROTEIN: thiamine transporter 2-like [K14610]
  103813632: solute carrier family 23 member 1-like isoform X1 [K14611]
  MZB1 (103823791): LOW QUALITY PROTEIN: solute carrier family 23 member 1 [K14611]
  SLC46A1 (103820284): proton-coupled folate transporter [K14613]
  CUBN (103812793): cubilin [K14616]
  LMBRD1 (103822688): LMBR1 domain-containing protein 1 [K14617]
  MMACHC (103815175): cyanocobalamin reductase (cyanide-eliminating) / alkylcobalamin dealkylase [K14618; EC 1.16.1.6, 2.5.1.151]
  TCN2 (115484610): transcobalamin-2 [K14619]
  SLC52A3 (103818680): solute carrier family 52, riboflavin transporter, member 3 isoform X1 [K14620]
  PLB1 (103821540): phospholipase B1, membrane-associated [K14621; EC 3.1.1.4, 3.1.1.5]
  RBP2 (103815543): retinol binding protein 2 [K14622]
  AMN (103826413): protein amnionless isoform X1 [K18259]
